One subsystem of KBase model GCF_001652565.1, a genome-scale metabolic model of Shinella sp. HZN7: 12 reactions and 27 genes.
The model file names no subsystems; reactions are grouped by the subsystem or pathway that their identifiers have in BiGG, VMH, KEGG or MetaCyc, so a group may be only a fragment of its pathway.

reaction | equation | compartment | EC | gene rule | PMID
nitrite transport in via proton symport, reversible | H+ [extracellular space] + Nitrite [extracellular space] <-> H+ [cytosol] + Nitrite [cytosol] | several | - | shn_RS26490 | -
Cadmium-translocating P-type ATPase | H2O [cytosol] + ATP [cytosol] + Cd2+ [cytosol] -> ADP [cytosol] + Phosphate [cytosol] + H+ [cytosol] + Cd2+ [extracellular space] | several | 3.6.3.3, 3.6.3.46, 3.A.3.-.- | shn_RS30035 and shn_RS02340 and shn_RS33975 and shn_RS31665 and shn_RS03315 and shn_RS29395 and shn_RS30775 and shn_RS02380 and shn_RS17890 | -
FMNH2-dependent monooxygenase (sulfoacetate) | O2 + FMNH2 + Sulfoacetate -> H2O + Glyoxalate + FMN + H+ + Sulfite | cytosol | - | shn_RS25815 and shn_RS27875 | -
phosphate-transporting ATPase | H2O [cytosol] + ATP [cytosol] + Phosphate [extracellular space] <-> ADP [cytosol] + 2 Phosphate [cytosol] + H+ [cytosol] | several | 3.6.3.27, 3.A.1.7.-, 7.3.2.1 | shn_RS00525 and shn_RS00530 and shn_RS00535 and shn_RS00540 | -
zinc transport via ABC system | H2O [cytosol] + ATP [cytosol] + Zn2+ [extracellular space] -> ADP [cytosol] + Phosphate [cytosol] + Zn2+ [cytosol] + H+ [cytosol] | several | 3.A.1.15.-, 7.2.2.s | shn_RS10235 and shn_RS10240 and shn_RS10245 | -
FMN-dependent monooxygenase (taurine) | O2 + Taurine + FMNH2 -> H2O + FMN + H+ + Sulfite + Aminoacetaldehyde | cytosol | 1.14.14.5 | shn_RS27875 and shn_RS25815 | -
sulfate-transporting ATPase | H2O [cytosol] + ATP [cytosol] + Sulfate [extracellular space] -> ADP [cytosol] + Phosphate [cytosol] + Sulfate [cytosol] + H+ [cytosol] | several | 3.6.3.25 | shn_RS03270 and shn_RS17785 and shn_RS03285 and shn_RS03275 and shn_RS17775 and shn_RS17780 and shn_RS03280 and shn_RS17790 | -
ATP phosphohydrolase (ferric-ion-transporting) | H2O [cytosol] + ATP [cytosol] + fe3 [extracellular space] -> ADP [cytosol] + Phosphate [cytosol] + H+ [cytosol] + fe3 [cytosol] | several | 3.6.3.30, 7.2.2.e | - | -
Mercury (Hg+2) ABC transporter | H2O [cytosol] + ATP [cytosol] + Hg2+ [cytosol] -> ADP [cytosol] + Phosphate [cytosol] + H+ [cytosol] + Hg2+ [extracellular space] | several | - | shn_RS30035 and shn_RS02340 and shn_RS33975 and shn_RS31665 and shn_RS29395 and shn_RS03315 and shn_RS30775 and shn_RS02380 and shn_RS17890 | -
FMNH2-dependent monooxygenase (ethanesulfonate) | O2 + FMNH2 + ethanesulfonate -> H2O + FMN + H+ + Acetaldehyde + Sulfite | cytosol | - | shn_RS27875 and shn_RS25815 | -
thiosulfate transport via ABC system | H2O [cytosol] + ATP [cytosol] + H2S2O3 [extracellular space] -> ADP [cytosol] + Phosphate [cytosol] + H+ [cytosol] + H2S2O3 [cytosol] | several | 3.6.3.25, 7.3.2.d | (shn_RS03270 and shn_RS17790) or (shn_RS17775 and shn_RS03285) | -
FMNH2-dependent monooxygenase | O2 + FMNH2 + Isethionate -> H2O + FMN + H+ + Sulfite + Glycolaldehyde | cytosol | 1.14.14.5 | shn_RS27875 and shn_RS25815 | -

Subsystem: Inorganic Ion Transport and Metabolism